Organism: Bacillus swezeyi. Proteins placed by automatic annotation (unreviewed entries).

Sub-pathway: 2-amino-4-hydroxy-6-hydroxymethyl-7,8-dihydropteridine diphosphate from 7,8-dihydroneopterin triphosphate
Step 3 of 4: dihydroneopterin aldolase (EC 4.1.2.25). Genes: BW143_06000 (A0A1R1RYN4)
  7,8-dihydroneopterin = 6-hydroxymethyl-7,8-dihydropterin + glycolaldehyde [RHEA:10540]
Step 4 of 4: 2-amino-4-hydroxy-6-hydroxymethyldihydropteridine diphosphokinase (EC 2.7.6.3). Genes: BW143_06005 (A0A1R1RYI6)
  6-hydroxymethyl-7,8-dihydropterin + ATP = (7,8-dihydropterin-6-yl)methyl diphosphate + AMP + H(+) [RHEA:11412]

Sub-pathway: 7,8-dihydrofolate from 2-amino-4-hydroxy-6-hydroxymethyl-7,8-dihydropteridine diphosphate and 4-aminobenzoate
Step 1 of 2: dihydropteroate synthase (EC 2.5.1.15). Genes: BW143_05995 (A0A1R1RYJ0)
  (7,8-dihydropterin-6-yl)methyl diphosphate + 4-aminobenzoate = 7,8-dihydropteroate + diphosphate [RHEA:19949]

Sub-pathway: 5,6,7,8-tetrahydrofolate from 7,8-dihydrofolate
Step 1 of 1: dihydrofolate reductase (EC 1.5.1.3). Genes: BW143_20330 (A0A1R1Q9X2)
  (6S)-5,6,7,8-tetrahydrofolate + NADP(+) = 7,8-dihydrofolate + NADPH + H(+) [RHEA:15009]

Pathway: tetrahydrofolate biosynthesis (cofactor biosynthesis) in Bacillus swezeyi.
